Pathway: O-Antigen repeat unit biosynthesis - Megamonas funiformis
KEGG pathway mfun00542
Organism: Megamonas funiformis (Prokaryotes > Bacteria > other Bacillota > Megamonas)
Projected from a reference pathway through KEGG orthologs, so not all of it need apply to this organism.
Class: Metabolism > Glycan biosynthesis and metabolism

## Genes
* GXM21_09630: undecaprenyl/decaprenyl-phosphate alpha-N-acetylglucosaminyl 1-phosphate transferase [K02851; EC 2.7.8.33, 2.7.8.35]
